Organism: Gryllotalpicola protaetiae 2DFW10M-5, genome GCF_003627055.1 (Actinomycetota); 10 of 11 orthologous groups of one pathway present.

- IlvA, Threonine deaminase (COG1171; EC 4.3.1.19): D7I44_RS03055 (WP_120788134.1, 420 aa)
  L-threonine = 2-oxobutanoate + NH4(+)
- IlvB, Acetolactate synthase large subunit (COG0028; EC 2.2.1.6): D7I44_RS01060 (WP_120787791.1, 604 aa), D7I44_RS06155 (WP_120788683.1, 561 aa), D7I44_RS06160 (WP_120788684.1, 547 aa), D7I44_RS13195 (WP_120789917.1, 612 aa)
  2 pyruvate + H(+) = (2S)-2-acetolactate + CO2
- IlvH, Acetolactate synthase small subunit (COG0440; EC 2.2.1.6): D7I44_RS01055 (WP_120787790.1, 169 aa)
  2 pyruvate + H(+) = (2S)-2-acetolactate + CO2
- IlvC, Ketol-acid reductoisomerase (COG0059; EC 1.1.1.86): D7I44_RS01050 (WP_120787789.1, 342 aa)
  (1) (2R)-2,3-dihydroxy-3-methylbutanoate + NADP(+) = (2S)-2-acetolactate + NADPH + H(+). (2) (2R,3R)-2,3-dihydroxy-3-methylpentanoate + NADP(+) = (S)-2-ethyl-2-hydroxy-3-oxobutanoate + NADPH + H(+)
- IlvD, Dihydroxyacid dehydratase (COG0129; EC 4.2.1.9): D7I44_RS01065 (WP_120787792.1, 564 aa), D7I44_RS11545 (WP_120790924.1, 579 aa)
  (2R)-2,3-dihydroxy-3-methylbutanoate = 3-methyl-2-oxobutanoate + H2O
- LeuA, Isopropylmalate synthase (COG0119; EC 2.3.3.13): D7I44_RS17215 (WP_120790608.1, 590 aa)
  3-methyl-2-oxobutanoate + acetyl-CoA + H2O = (2S)-2-isopropylmalate + CoA + H(+)
- LeuC, 3-isopropylmalate dehydratase large subunit (COG0065; EC 4.2.1.33): D7I44_RS00580 (WP_120787704.1, 472 aa)
  (2R,3S)-3-isopropylmalate = (2S)-2-isopropylmalate
- LeuD, 3-isopropylmalate dehydratase small subunit (COG0066; EC 4.2.1.33): D7I44_RS00575 (WP_120787703.1, 199 aa)
  (2R,3S)-3-isopropylmalate = (2S)-2-isopropylmalate
- IlvE, Branched-chain amino acid aminotransferase (COG0115; EC 2.6.1.42): D7I44_RS01015 (WP_120787782.1, 372 aa), D7I44_RS05135 (WP_162940061.1, 299 aa)
  L-leucine + 2-oxoglutarate = 4-methyl-2-oxopentanoate + L-glutamate
- AspB, Alanine aminotransferase (COG0436; EC 2.6.1.2): D7I44_RS02400 (WP_120788023.1, 398 aa), D7I44_RS02755 (WP_120788083.1, 376 aa), D7I44_RS17310 (WP_120790624.1, 380 aa)
  L-alanine + 2-oxoglutarate = pyruvate + L-glutamate
Not found in this genome: TyrB (COG1448)

Pathway or system: Isoleucine, leucine, valine biosynthesis.
